One subsystem of EMBL GEMs Pseudoalteromonas byunsanensis JCM 12483, a genome-scale metabolic model of Pseudoalteromonas byunsanensis JCM 12483: 3 reactions and 1 gene.
The model file names no subsystems; reactions are grouped by the subsystem or pathway that their identifiers have in BiGG, VMH, KEGG or MetaCyc, so a group may be only a fragment of its pathway.

- CoA + 4 H+ + O-Succinylbenzoyl-CoA <-> Succinyl-CoA + Benzoyl-CoA in the cytosol. Benzoylsuccinyl-CoA thiolase, no gene assigned.
- 4 H+ + Succinyl-CoA + Benzoate <-> Succinate + Benzoyl-CoA in the cytosol. Succinyl:benzoate CoA transferase, encoded by WP_070993271.1.
- 4-Hydroxybenzoate + Succinyl-CoA <-> Succinate + 4 hydroxybenoyl CoA in the cytosol. Succinyl:4-hydroxybenzoate CoA transferase, encoded by WP_070993271.1.

Subsystem: Aromatic Compound degradation